Target: Vrk1
Organism: Rattus norvegicus (translated from human by orthology)
Evidence: text mining, prediction, high-throughput screens or automatic expansion of pathway diagrams; not curated as such by hand
Identifier: A0A8I5XW39

Text-mined or predicted regulation:
Prkcb (Protein kinase C beta type) acts on Vrk1 [NetworKIN; PMID 17570479]
Tp53 (Cellular tumor antigen p53) represses transcription of Vrk1 [GEREDB; PMID 16782868, 17689819, 18612383]
Fos (Protein c-Fos) induces transcription of Vrk1 [ExTRI, PAZAR, DoRothEA confidence D; PMID 18286197]
Transcription factors without a cited paper, each regulates transcription of Vrk1: A0A8I5ZMQ8 [ARACNe-GTEx, PAZAR, DoRothEA confidence D]; A6HID6, F7EYG9, Hmbox1 [ReMap, DoRothEA confidence D]; A6IHU9, E2f4, Egr1, Esr1, Ets1, Foxa1, Foxp1, Gata3, Hnf4a, Mitf, Tfap2c [PAZAR, DoRothEA confidence D]